RNA processing > organelle machinery > post-transcriptional gene expression regulation > plastidial RNA processing factor (PPR287)
Panicum hallii, MapMan bin assignment (PLAZA 5.0)

Identifier: 16.11.5.6
Parent bin: RNA processing > organelle machinery > post-transcriptional gene expression regulation

Genes assigned to this bin (1):
- Pahal.6G061000
